Glycine biosynthesis in Salinicoccus sediminis

Class: Amino-acid biosynthesis. Proteins placed by automatic annotation (unreviewed entries).

Sub-pathway: glycine from L-serine
Step 1 of 1: glycine hydroxymethyltransferase (EC 2.1.2.1). Genes: glyA (WN59_05950, A0A0M2SKF9)
  (6R)-5,10-methylene-5,6,7,8-tetrahydrofolate + glycine + H2O = (6S)-5,6,7,8-tetrahydrofolate + L-serine [RHEA:15481]
